XMP biosynthesis via de novo pathway in Phytoactinopolyspora halotolerans

Class: Purine metabolism. Proteins placed by automatic annotation (unreviewed entries).

Sub-pathway: XMP from IMP
Step 1 of 1: IMP dehydrogenase (EC 1.1.1.205). Genes: guaB (G1H10_27320, A0A6L9SGX4)
  IMP + NAD(+) + H2O = XMP + NADH + H(+) [RHEA:11708]
